Organism: Acromyrmex charruanus. Proteins placed by automatic annotation (unreviewed entries).

Member: diphthine--ammonia ligase (EC 6.3.1.14). Genes: Dph6 (G6Z76_0012430, A0A836K6D1)
  diphthine-[translation elongation factor 2] + NH4(+) + ATP = diphthamide-[translation elongation factor 2] + AMP + diphosphate + H(+) [RHEA:19753]
Member: 2-(3-amino-3-carboxypropyl)histidine synthase (EC 2.5.1.108). Genes: Dph1 (G6Z76_0003521, A0A836K038)
  L-histidyl-[translation elongation factor 2] + S-adenosyl-L-methionine = 2-[(3S)-amino-3-carboxypropyl]-L-histidyl-[translation elongation factor 2] + S-methyl-5'-thioadenosine + H(+) [RHEA:36783]
Member: diphthine methyl ester synthase (EC 2.1.1.314). Genes: Dph5 (G6Z76_0006720, A0A836FCQ0)
  2-[(3S)-amino-3-carboxypropyl]-L-histidyl-[translation elongation factor 2] + 4 S-adenosyl-L-methionine = diphthine methyl ester-[translation elongation factor 2] + 4 S-adenosyl-L-homocysteine + 3 H(+) [RHEA:42652]
Other members. Genes: Dph2 (G6Z76_0003609, A0A836GDC7)

Pathway: peptidyl-diphthamide biosynthesis (protein modification) in Acromyrmex charruanus.
